Peptidoglycan recycling in Methylocella silvestris BL2

Class: Cell wall biogenesis. Proteins placed by automatic annotation (unreviewed entries).

Member: anhydro-N-acetylmuramic acid kinase (EC 2.7.1.170). Genes: anmK (Msil_1612, B8EI78)
  1,6-anhydro-N-acetyl-beta-muramate + ATP + H2O = N-acetyl-D-muramate 6-phosphate + ADP + H(+) [RHEA:24952]
